Propanoate degradation in Solimonas fluminis

Class: Organic acid metabolism. Proteins placed by automatic annotation (unreviewed entries).

Member: aconitate hydratase (EC 4.2.1.3); 2-methylisocitrate dehydratase (EC 4.2.1.99). Genes: acnB (C3942_15150, A0A2S5TDT8)
  citrate = D-threo-isocitrate [RHEA:10336]
  (2S,3R)-3-hydroxybutane-1,2,3-tricarboxylate = 2-methyl-cis-aconitate + H2O [RHEA:17941]
Member: methylisocitrate lyase (EC 4.1.3.30). Genes: prpB (C3942_06835, A0A2S5THK9)
  (2S,3R)-3-hydroxybutane-1,2,3-tricarboxylate = pyruvate + succinate [RHEA:16809]
